Organism: Halomonas urmiana. Proteins placed by automatic annotation (unreviewed entries).

Sub-pathway: 5-phospho-alpha-D-ribose 1-diphosphate from D-ribose 5-phosphate (route I)
Step 1 of 1: ribose-phosphate diphosphokinase (EC 2.7.6.1). Genes: prs (FEI13_15865, A0A5R8MCS1)
  D-ribose 5-phosphate + ATP = 5-phospho-alpha-D-ribose 1-diphosphate + AMP + H(+) [RHEA:15609]

Not placed at a step:
Member: phosphopentomutase (EC 5.4.2.7). Genes: deoB (FEI13_06255, A0A5R8MJV8)
  2-deoxy-alpha-D-ribose 1-phosphate = 2-deoxy-D-ribose 5-phosphate [RHEA:27658]
  alpha-D-ribose 1-phosphate = D-ribose 5-phosphate [RHEA:18793]

Pathway: 5-phospho-alpha-D-ribose 1-diphosphate biosynthesis (metabolic intermediate biosynthesis) in Halomonas urmiana.
